A KEGG organism pathway
Organism: Anopheles gambiae (malaria mosquito) (Eukaryotes > Animals > Insects > Diptera)
Projected from a reference pathway through KEGG orthologs, so not all of it need apply to this organism.

Interactions and regulation (reference wiring, genes placed by orthology):
  Key: -> activation, -| inhibition, => induced expression, =| repressed expression, --- binding, -+- dissociation, ..> indirect effect, -/- lost interaction, ... state change.
  ADP -> Lkb1
  Lkb1 -> AMPKalpha/alc; foxo (phosphorylation)
  AMPKalpha/alc -> foxo (phosphorylation)
  AMP -> Lkb1
  Med -> Smox
  bsk -> foxo (phosphorylation)
  nmo -| foxo (phosphorylation)
  1275326 [INS]/1275327 [INS] -> 1280455 [INSR]
  homer -> Pi3K92E (indirect effect)
  Pi3K92E -> Phosphatidylinositol-3,4,5-trisphosphate
  Akt -> IKKbeta (phosphorylation)
  Akt -| foxo (phosphorylation)
  IKKbeta -| foxo (phosphorylation)
  Cdk2 -| foxo (phosphorylation)
  Art1 -> foxo (methylation)
  Usp7 -| foxo
  foxo => CycB3/1275773 [CCNB2]/1275774 [CCNB2]; 3291547 [CCND2]; CycG; polo/1268576 [PLK4]; 5667333 [GADD45]/1269576 [GADD45]; BNIP3; Atg12; 1273277 [GABARAP]; 1275711 [katE]; Sod2; Pepck1; 1280552 [FBXO25_32]
  Egfr -> drk
  Ras85D -> 1278538 [BRAF]
  1278538 [BRAF] -> Dsor1 (phosphorylation)
  Dsor1 -> rl (phosphorylation)
  rl -| foxo (phosphorylation)

Genes:
  Med (1273058): mothers against decapentaplegic homolog 4 isoform X1 [K04501]
  Smox (1279189): mothers against decapentaplegic homolog 3 [K23605]
  Lkb1 (1273829): serine/threonine-protein kinase stk11 [K07298; EC 2.7.11.1]
  AMPKalpha (1273276): 5'-AMP-activated protein kinase catalytic subunit alpha-2 [K07198; EC 2.7.11.31]
  alc (1277776): 5'-AMP-activated protein kinase subunit beta-2 [K07199]
  nmo (1276565): serine/threonine-protein kinase NLK isoform X3 [K04468; EC 2.7.11.24]
  Skp2 (1270388): S-phase kinase-associated protein 2 [K03875]
  nej (1272249): histone acetyltransferase p300 isoform X1 [K04498; EC 2.3.1.48]
  Usp7 (3291738): ubiquitin carboxyl-terminal hydrolase 7 isoform X1 [K11838; EC 3.4.19.12]
  bsk (1271440): stress-activated protein kinase JNK isoform X1 [K04440; EC 2.7.11.24]
  1275326: bombyxin F-1 [K04526]
  1275327: uncharacterized protein LOC1275327 [K04526]
  1280455: insulin-like receptor isoform X1 [K04527; EC 2.7.10.1]
  Pi3K92E (1272257): phosphatidylinositol 4,5-bisphosphate 3-kinase catalytic subunit beta isoform [K00922; EC 2.7.1.153]
  IKKbeta (3291915): inhibitor of nuclear factor kappa-B kinase subunit beta [K07209; EC 2.7.11.10]
  Akt (1269396): RAC serine/threonine-protein kinase [K04456; EC 2.7.11.1]
  foxo (1281595): forkhead box protein O isoform X1 [K09408]
  homer (1279507): homer protein homolog 2 [K15010]
  Egfr (1275679): epidermal growth factor receptor isoform X1 [K04361; EC 2.7.10.1]
  drk (1280872): growth factor receptor-bound protein 2 [K04364]
  Ras85D (1269341): GTPase HRas [K07827]
  1278538: raf homolog serine/threonine-protein kinase Raf isoform X1 [K04365; EC 2.7.11.1]
  Dsor1 (1282062): dual specificity mitogen-activated protein kinase kinase dSOR1 [K04368; EC 2.7.12.2]
  rl (1280167): mitogen-activated protein kinase ERK-A isoform X2 [K04371; EC 2.7.11.24]
  Cdk2 (3291042): cyclin-dependent kinase 2 [K02206; EC 2.7.11.22]
  Art1 (1272833): protein arginine N-methyltransferase 1 [K11434; EC 2.1.1.319]
  1275773: G2/mitotic-specific cyclin-B [K21770]
  1275774: G2/mitotic-specific cyclin-B isoform X1 [K21770]
  CycB3 (1273481): uncharacterized protein LOC1273481 [K21771]
  3291547: G1/S-specific cyclin-D2 [K10151]
  CycG (1281445): cyclin G [K10146]
  polo (1274084): serine/threonine-protein kinase polo [K06631; EC 2.7.11.21]
  1268576: serine/threonine-protein kinase PLK4 isoform X1 [K08863; EC 2.7.11.21]
  5667333: uncharacterized protein LOC5667333 [K04402]
  1269576: uncharacterized protein LOC1269576 [K04402]
  BNIP3 (1281765): BCL2/adenovirus E1B 19 kDa protein-interacting protein 3 [K15464]
  Atg12 (1269871): autophagy protein 12-like [K08336]
  1273277: gamma-aminobutyric acid receptor-associated protein [K08341]
  1275711: catalase [K03781; EC 1.11.1.6]
  Sod2 (1275254): superoxide dismutase [Mn], mitochondrial [K04564; EC 1.15.1.1]
  Pepck1 (1275028): phosphoenolpyruvate carboxykinase [GTP] [K01596; EC 4.1.1.32]
  1280552: F-box only protein 32 [K10305]

Name of this pathway: FoxO signaling pathway - Anopheles gambiae (malaria mosquito)
KEGG pathway aga04068
Class: Environmental Information Processing > Signal transduction
